One subsystem of AGORA2 Aeromicrobium massiliense JC14, a genome-scale metabolic model of Aeromicrobium massiliense JC14, version 2.01: 8 reactions and 17 genes.

reaction | equation | compartment | EC | gene rule | PMID
aldehyde dehydrogenase (aminoacetaldehyde, nad[c]) | Aminoacetaldehyde + H2O + NAD+ <=> Glycine + 2 H+ + NADH | cytosol | 1.2.1.3 | HGAM_RS06960 or HGAM_RS01625 or HGAM_RS06690 | -
acetaldehyde dehydrogenase (acetylating) | Acetaldehyde + CoA + NAD+ <=> Acetyl-CoA + H+ + NADH | cytosol | 1.2.1.10 | - | -
Acetyl-CoA:carbon-dioxide ligase (ADP-forming) | Acetyl-CoA + Carboxybiotin-carboxyl-carrier protein => Holocarboxylase (biotin covalent bound to Lys residue of apoC) + Malonyl-CoA | cytosol | 6.4.1.2 | (HGAM_RS00290 or HGAM_RS13415 or HGAM_RS18040) and (HGAM_RS13415 or HGAM_RS00290 or HGAM_RS18040) | -
2-Oxogluterate synthase | CO2 + NADH + Succinyl-CoA => 2-Oxoglutarate + CoA + NAD+ | cytosol | 1.2.4.2, 1.8.1.4, 2.3.1.61 | HGAM_RS09185 or HGAM_RS09185 | -
alcohol dehydrogenase (glycerol) | D-Glyceraldehyde + H+ + NADH <=> Glycerol + NAD+ | cytosol | 1.1.1.1 | HGAM_RS09170 or HGAM_RS07710 or HGAM_RS01305 or HGAM_RS12770 or HGAM_RS14375 | -
Hydroxyacylglutathione Hydrolase | H2O + (R)-S-lactoylglutathionate(1-) => Reduced glutathione + H+ + D-lactate | cytosol | 3.1.2.6 | HGAM_RS12180 or HGAM_RS16040 | -
Lactaldehyde Dehydrogenase | H2O + (S)-lactaldehyde + NAD+ => 2 H+ + L-lactate + NADH | cytosol | 1.2.1.22 | HGAM_RS14140 or (HGAM_RS08750 and HGAM_RS08750) | -
Malic Enzyme (NADP) | L-malate + NADP+ => CO2 + NADPH + Pyruvate | cytosol | 1.1.1.40 | HGAM_RS09165 | -

Genes: HGAM_RS06960, HGAM_RS01625, HGAM_RS06690, HGAM_RS00290, HGAM_RS13415, HGAM_RS18040, HGAM_RS09185, HGAM_RS09170, HGAM_RS07710, HGAM_RS01305, HGAM_RS12770, HGAM_RS14375, HGAM_RS12180, HGAM_RS16040, HGAM_RS14140, HGAM_RS08750, HGAM_RS09165

Subsystem: Pyruvate metabolism